Organism: Halothermothrix orenii H 168, genome GCF_000020485.1 (Clostridia); 31 of 33 orthologous groups of one pathway present.

- RplA, Ribosomal protein L1 (COG0081): HORE_RS00635 (WP_012635066.1, 235 aa)
- RplB, Ribosomal protein L2 (COG0090): HORE_RS00710 (WP_012635079.1, 277 aa)
- RplC, Ribosomal protein L3 (COG0087): HORE_RS00695 (WP_012635076.1, 211 aa)
- RplD, Ribosomal protein L4 (COG0088): HORE_RS00700 (WP_012635077.1, 209 aa)
- RplE, Ribosomal protein L5 (COG0094): HORE_RS00755 (WP_012635088.1, 179 aa)
- RplF, Ribosomal protein L6P/L9E (COG0097): HORE_RS00770 (WP_012635091.1, 179 aa)
- RplI, Ribosomal protein L9 (COG0359): HORE_RS12080 (WP_015924045.1, 147 aa)
- RplJ, Ribosomal protein L10 (COG0244): HORE_RS00645 (WP_012635067.1, 172 aa)
- RplK, Ribosomal protein L11 (COG0080): HORE_RS00630 (WP_012635065.1, 140 aa)
- RplL, Ribosomal protein L7/L12 (COG0222): HORE_RS00650 (WP_012635068.1, 123 aa)
- RplM, Ribosomal protein L13 (COG0102): HORE_RS00865 (WP_193334248.1, 138 aa)
- RplN, Ribosomal protein L14 (COG0093): HORE_RS00745 (WP_012635086.1, 122 aa)
- RplO, Ribosomal protein L15 (COG0200): HORE_RS00785 (WP_012635094.1, 147 aa)
- RplP, Ribosomal protein L16/L10AE (COG0197): HORE_RS00730 (WP_012635083.1, 144 aa)
- RplQ, Ribosomal protein L17 (COG0203): HORE_RS00840 (WP_012635105.1, 114 aa)
- RplR, Ribosomal protein L18 (COG0256): HORE_RS00775 (WP_041605721.1, 120 aa)
- RplS, Ribosomal protein L19 (COG0335): HORE_RS03885 (WP_041605849.1, 114 aa)
- RplT, Ribosomal protein L20 (COG0292): HORE_RS02995 (WP_012635506.1, 119 aa)
- RplU, Ribosomal protein L21 (COG0261): HORE_RS07360 (WP_041605965.1, 103 aa)
- RplV, Ribosomal protein L22 (COG0091): HORE_RS00720 (WP_012635081.1, 113 aa)
- RplW, Ribosomal protein L23 (COG0089): HORE_RS00705 (WP_012635078.1, 96 aa)
- RplX, Ribosomal protein L24 (COG0198): HORE_RS00750 (WP_012635087.1, 104 aa)
- RplY, Ribosomal protein L25 (general stress protein Ctc) (COG1825): HORE_RS10995 (WP_015923836.1, 218 aa)
- RpmA, Ribosomal protein L27 (COG0211): HORE_RS07355 (WP_012636343.1, 92 aa)
- RpmB, Ribosomal protein L28 (COG0227): HORE_RS05300 (WP_012635949.1, 76 aa)
- RpmC, Ribosomal protein L29 (COG0255): HORE_RS00735 (WP_012635084.1, 71 aa)
- RpmE, Ribosomal protein L31 (COG0254): HORE_RS09350 (WP_015923519.1, 68 aa)
- RpmF, Ribosomal protein L32 (COG0333): HORE_RS05375 (WP_012635964.1, 57 aa)
- RpmG, Ribosomal protein L33 (COG0267): HORE_RS00615 (WP_041605700.1, 49 aa)
- RpmI, Ribosomal protein L35 (COG0291): HORE_RS02990 (WP_012635505.1, 57 aa)
- RpmJ, Ribosomal protein L36 (COG0257): HORE_RS00815 (WP_012635100.1, 37 aa)
Not found in this genome: RpmD (COG1841), RpmH (COG0230)

Pathway or system: Ribosome 50S subunit.
